Regulon: LOC105052697 targets (part 3 of 4)
Species: Elaeis guineensis
Database: PlantRegMap
Product: transcription factor IIIA
Method: promoter scan with the factor's binding motif, no further support

Genes with the motif in their promoter, continued:
LOC105047278 LOC105047279 LOC105047284 LOC105047295 LOC105047300 LOC105047303 LOC105047309 LOC105047312 LOC105047313 LOC105047317 LOC105047321 LOC105047326 LOC105047328 LOC105047334 LOC105047336 LOC105047337 LOC105047341 LOC105047342 LOC105047344 LOC105047351 LOC105047356 LOC105047357 LOC105047364 LOC105047366 LOC105047367
LOC105047368 LOC105047372 LOC105047375 LOC105047377 LOC105047380 LOC105047381 LOC105047383 LOC105047386 LOC105047388 LOC105047391 LOC105047396 LOC105047402 LOC105047405 LOC105047406 LOC105047407 LOC105047409 LOC105047410 LOC105047411 LOC105047413 LOC105047415 LOC105047420 LOC105047422 LOC105047423 LOC105047425 LOC105047429
LOC105047431 LOC105047432 LOC105047435 LOC105047437 LOC105047439 LOC105047446 LOC105047452 LOC105047453 LOC105047455 LOC105047457 LOC105047460 LOC105047461 LOC105047463 LOC105047465 LOC105047483 LOC105047490 LOC105047491 LOC105047492 LOC105047507 LOC105047508 LOC105047513 LOC105047514 LOC105047515 LOC105047516 LOC105047517
LOC105047519 LOC105047520 LOC105047528 LOC105047532 LOC105047533 LOC105047535 LOC105047536 LOC105047539 LOC105047540 LOC105047542 LOC105047544 LOC105047549 LOC105047552 LOC105047560 LOC105047564 LOC105047570 LOC105047572 LOC105047575 LOC105047576 LOC105047580 LOC105047581 LOC105047585 LOC105047588 LOC105047589 LOC105047591
LOC105047593 LOC105047602 LOC105047604 LOC105047605 LOC105047606 LOC105047608 LOC105047616 LOC105047617 LOC105047621 LOC105047628 LOC105047634 LOC105047635 LOC105047638 LOC105047642 LOC105047643 LOC105047650 LOC105047655 LOC105047656 LOC105047660 LOC105047662 LOC105047663 LOC105047665 LOC105047668 LOC105047672 LOC105047676
LOC105047677 LOC105047678 LOC105047681 LOC105047688 LOC105047689 LOC105047692 LOC105047693 LOC105047694 LOC105047697 LOC105047699 LOC105047700 LOC105047703 LOC105047713 LOC105047714 LOC105047717 LOC105047718 LOC105047724 LOC105047726 LOC105047734 LOC105047736 LOC105047742 LOC105047754 LOC105047757 LOC105047760 LOC105047761
LOC105047764 LOC105047765 LOC105047768 LOC105047770 LOC105047779 LOC105047780 LOC105047783 LOC105047784 LOC105047786 LOC105047787 LOC105047788 LOC105047795 LOC105047796 LOC105047799 LOC105047801 LOC105047802 LOC105047804 LOC105047806 LOC105047807 LOC105047811 LOC105047812 LOC105047813 LOC105047815 LOC105047817 LOC105047820
LOC105047822 LOC105047824 LOC105047825 LOC105047826 LOC105047827 LOC105047830 LOC105047834 LOC105047836 LOC105047843 LOC105047847 LOC105047849 LOC105047850 LOC105047857 LOC105047861 LOC105047862 LOC105047863 LOC105047864 LOC105047867 LOC105047868 LOC105047870 LOC105047880 LOC105047882 LOC105047887 LOC105047889 LOC105047891
LOC105047893 LOC105047894 LOC105047897 LOC105047900 LOC105047906 LOC105047907 LOC105047908 LOC105047909 LOC105047910 LOC105047913 LOC105047919 LOC105047925 LOC105047927 LOC105047928 LOC105047929 LOC105047930 LOC105047940 LOC105047941 LOC105047942 LOC105047944 LOC105047947 LOC105047955 LOC105047958 LOC105047960 LOC105047976
LOC105047977 LOC105047981 LOC105047983 LOC105047987 LOC105047989 LOC105047991 LOC105048004 LOC105048008 LOC105048010 LOC105048011 LOC105048015 LOC105048016 LOC105048018 LOC105048021 LOC105048028 LOC105048029 LOC105048040 LOC105048062 LOC105048063 LOC105048064 LOC105048065 LOC105048069 LOC105048076 LOC105048080 LOC105048081
LOC105048082 LOC105048086 LOC105048096 LOC105048106 LOC105048110 LOC105048113 LOC105048114 LOC105048115 LOC105048116 LOC105048122 LOC105048124 LOC105048125 LOC105048126 LOC105048136 LOC105048143 LOC105048147 LOC105048148 LOC105048149 LOC105048150 LOC105048152 LOC105048153 LOC105048156 LOC105048165 LOC105048166 LOC105048173
LOC105048181 LOC105048182 LOC105048184 LOC105048186 LOC105048187 LOC105048188 LOC105048196 LOC105048199 LOC105048204 LOC105048214 LOC105048216 LOC105048220 LOC105048222 LOC105048226 LOC105048227 LOC105048228 LOC105048232 LOC105048233 LOC105048234 LOC105048241 LOC105048243 LOC105048245 LOC105048247 LOC105048251 LOC105048256
LOC105048263 LOC105048265 LOC105048273 LOC105048274 LOC105048279 LOC105048292 LOC105048295 LOC105048297 LOC105048301 LOC105048303 LOC105048307 LOC105048308 LOC105048309 LOC105048313 LOC105048314 LOC105048319 LOC105048322 LOC105048331 LOC105048336 LOC105048339 LOC105048344 LOC105048347 LOC105048348 LOC105048349 LOC105048354
LOC105048363 LOC105048369 LOC105048371 LOC105048372 LOC105048377 LOC105048378 LOC105048383 LOC105048387 LOC105048392 LOC105048394 LOC105048403 LOC105048413 LOC105048415 LOC105048417 LOC105048419 LOC105048420 LOC105048422 LOC105048425 LOC105048429 LOC105048431 LOC105048433 LOC105048434 LOC105048435 LOC105048436 LOC105048441
LOC105048444 LOC105048446 LOC105048451 LOC105048452 LOC105048453 LOC105048454 LOC105048455 LOC105048457 LOC105048460 LOC105048465 LOC105048471 LOC105048475 LOC105048476 LOC105048477 LOC105048478 LOC105048486 LOC105048487 LOC105048490 LOC105048492 LOC105048496 LOC105048500 LOC105048501 LOC105048504 LOC105048505 LOC105048506
LOC105048508 LOC105048509 LOC105048527 LOC105048535 LOC105048538 LOC105048541 LOC105048544 LOC105048549 LOC105048553 LOC105048556 LOC105048558 LOC105048566 LOC105048567 LOC105048569 LOC105048570 LOC105048571 LOC105048576 LOC105048579 LOC105048582 LOC105048585 LOC105048590 LOC105048593 LOC105048594 LOC105048608 LOC105048609
LOC105048610 LOC105048611 LOC105048613 LOC105048615 LOC105048618 LOC105048619 LOC105048620 LOC105048622 LOC105048637 LOC105048640 LOC105048642 LOC105048644 LOC105048649 LOC105048651 LOC105048658 LOC105048662 LOC105048665 LOC105048669 LOC105048671 LOC105048672 LOC105048674 LOC105048676 LOC105048677 LOC105048682 LOC105048692
LOC105048695 LOC105048697 LOC105048700 LOC105048701 LOC105048702 LOC105048704 LOC105048708 LOC105048711 LOC105048714 LOC105048716 LOC105048718 LOC105048724 LOC105048729 LOC105048731 LOC105048734 LOC105048736 LOC105048737 LOC105048739 LOC105048741 LOC105048742 LOC105048743 LOC105048744 LOC105048749 LOC105048751 LOC105048752
LOC105048754 LOC105048756 LOC105048759 LOC105048762 LOC105048767 LOC105048769 LOC105048770 LOC105048771 LOC105048772 LOC105048773 LOC105048776 LOC105048779 LOC105048781 LOC105048782 LOC105048783 LOC105048786 LOC105048787 LOC105048788 LOC105048790 LOC105048793 LOC105048795 LOC105048798 LOC105048800 LOC105048804 LOC105048806
LOC105048808 LOC105048809 LOC105048810 LOC105048811 LOC105048818 LOC105048819 LOC105048834 LOC105048837 LOC105048839 LOC105048841 LOC105048844 LOC105048845 LOC105048846 LOC105048851 LOC105048854 LOC105048859 LOC105048863 LOC105048872 LOC105048875 LOC105048878 LOC105048880 LOC105048881 LOC105048888 LOC105048889 LOC105048891
LOC105048892 LOC105048893 LOC105048894 LOC105048895 LOC105048898 LOC105048904 LOC105048908 LOC105048915 LOC105048916 LOC105048922 LOC105048925 LOC105048927 LOC105048928 LOC105048930 LOC105048932 LOC105048933 LOC105048935 LOC105048937 LOC105048948 LOC105048950 LOC105048954 LOC105048958 LOC105048959 LOC105048960 LOC105048962
LOC105048963 LOC105048969 LOC105048972 LOC105048981 LOC105048982 LOC105048983 LOC105048984 LOC105048990 LOC105048991 LOC105048993 LOC105048995 LOC105048997 LOC105049000 LOC105049005 LOC105049006 LOC105049008 LOC105049013 LOC105049014 LOC105049016 LOC105049017 LOC105049019 LOC105049021 LOC105049022 LOC105049023 LOC105049025
LOC105049028 LOC105049033 LOC105049036 LOC105049049 LOC105049052 LOC105049054 LOC105049057 LOC105049059 LOC105049060 LOC105049061 LOC105049065 LOC105049068 LOC105049075 LOC105049080 LOC105049086 LOC105049092 LOC105049095 LOC105049101 LOC105049103 LOC105049105 LOC105049106 LOC105049107 LOC105049114 LOC105049116 LOC105049118
LOC105049120 LOC105049123 LOC105049125 LOC105049129 LOC105049132 LOC105049134 LOC105049136 LOC105049137 LOC105049150 LOC105049151 LOC105049153 LOC105049154 LOC105049155 LOC105049158 LOC105049163 LOC105049165 LOC105049166 LOC105049167 LOC105049168 LOC105049169 LOC105049173 LOC105049175 LOC105049186 LOC105049188 LOC105049190
LOC105049192 LOC105049195 LOC105049199 LOC105049200 LOC105049203 LOC105049206 LOC105049213 LOC105049221 LOC105049223 LOC105049228 LOC105049234 LOC105049239 LOC105049241 LOC105049246 LOC105049247 LOC105049254 LOC105049255 LOC105049257 LOC105049261 LOC105049263 LOC105049272 LOC105049274 LOC105049275 LOC105049276 LOC105049280
LOC105049281 LOC105049285 LOC105049287 LOC105049288 LOC105049290 LOC105049291 LOC105049293 LOC105049295 LOC105049296 LOC105049298 LOC105049300 LOC105049301 LOC105049303 LOC105049306 LOC105049310 LOC105049312 LOC105049319 LOC105049321 LOC105049323 LOC105049331 LOC105049336 LOC105049337 LOC105049343 LOC105049346 LOC105049347
LOC105049348 LOC105049349 LOC105049350 LOC105049354 LOC105049365 LOC105049366 LOC105049367 LOC105049368 LOC105049370 LOC105049371 LOC105049372 LOC105049375 LOC105049377 LOC105049378 LOC105049379 LOC105049381 LOC105049383 LOC105049386 LOC105049399 LOC105049400 LOC105049401 LOC105049403 LOC105049405 LOC105049407 LOC105049409
LOC105049410 LOC105049412 LOC105049415 LOC105049417 LOC105049420 LOC105049423 LOC105049424 LOC105049426 LOC105049428 LOC105049429 LOC105049431 LOC105049432 LOC105049433 LOC105049437 LOC105049440 LOC105049450 LOC105049451 LOC105049458 LOC105049461 LOC105049467 LOC105049468 LOC105049469 LOC105049472 LOC105049477 LOC105049478
LOC105049482 LOC105049485 LOC105049492 LOC105049496 LOC105049497 LOC105049499 LOC105049500 LOC105049501 LOC105049502 LOC105049504 LOC105049505 LOC105049510 LOC105049512 LOC105049516 LOC105049519 LOC105049525 LOC105049526 LOC105049527 LOC105049537 LOC105049543 LOC105049544 LOC105049549 LOC105049553 LOC105049554 LOC105049581
LOC105049582 LOC105049585 LOC105049588 LOC105049589 LOC105049592 LOC105049594 LOC105049595 LOC105049597 LOC105049599 LOC105049601 LOC105049603 LOC105049604 LOC105049608 LOC105049609 LOC105049611 LOC105049612 LOC105049624 LOC105049628 LOC105049629 LOC105049630 LOC105049634 LOC105049635 LOC105049638 LOC105049640 LOC105049641
LOC105049643 LOC105049646 LOC105049652 LOC105049657 LOC105049659 LOC105049660 LOC105049661 LOC105049662 LOC105049666 LOC105049667 LOC105049669 LOC105049678 LOC105049682 LOC105049683 LOC105049686 LOC105049690 LOC105049694 LOC105049695 LOC105049697 LOC105049701 LOC105049708 LOC105049713 LOC105049714 LOC105049715 LOC105049717
LOC105049718 LOC105049722 LOC105049729 LOC105049731 LOC105049732 LOC105049737 LOC105049741 LOC105049743 LOC105049746 LOC105049748 LOC105049759 LOC105049761 LOC105049764 LOC105049765 LOC105049768 LOC105049773 LOC105049781 LOC105049786 LOC105049791 LOC105049792 LOC105049797 LOC105049806 LOC105049809 LOC105049812 LOC105049816
LOC105049821 LOC105049829 LOC105049830 LOC105049833 LOC105049838 LOC105049849 LOC105049850 LOC105049851 LOC105049852 LOC105049853 LOC105049856 LOC105049862 LOC105049865 LOC105049866 LOC105049867 LOC105049868 LOC105049869 LOC105049872 LOC105049873 LOC105049875 LOC105049876 LOC105049880 LOC105049890 LOC105049891 LOC105049900
LOC105049902 LOC105049905 LOC105049908 LOC105049910 LOC105049911 LOC105049913 LOC105049914 LOC105049915 LOC105049918 LOC105049925 LOC105049928 LOC105049929 LOC105049930 LOC105049940 LOC105049944 LOC105049947 LOC105049949 LOC105049955 LOC105049958 LOC105049964 LOC105049965 LOC105049972 LOC105049975 LOC105049977 LOC105049981
LOC105049984 LOC105049985 LOC105049989 LOC105049991 LOC105049992 LOC105049994 LOC105049996 LOC105049998 LOC105050000 LOC105050002 LOC105050005 LOC105050006 LOC105050008 LOC105050022 LOC105050024 LOC105050027 LOC105050028 LOC105050030 LOC105050031 LOC105050032 LOC105050035 LOC105050036 LOC105050037 LOC105050038 LOC105050039
LOC105050043 LOC105050047 LOC105050049 LOC105050051 LOC105050055 LOC105050065 LOC105050066 LOC105050068 LOC105050071 LOC105050072 LOC105050074 LOC105050075 LOC105050076 LOC105050078 LOC105050079 LOC105050080 LOC105050081 LOC105050082 LOC105050083 LOC105050090 LOC105050092 LOC105050093 LOC105050099 LOC105050101 LOC105050105
LOC105050111 LOC105050114 LOC105050115 LOC105050120 LOC105050126 LOC105050128 LOC105050131 LOC105050132 LOC105050134 LOC105050135 LOC105050136 LOC105050137 LOC105050141 LOC105050146 LOC105050154 LOC105050159 LOC105050163 LOC105050164 LOC105050170 LOC105050171 LOC105050172 LOC105050177 LOC105050179 LOC105050180 LOC105050181
LOC105050187 LOC105050190 LOC105050191 LOC105050192 LOC105050199 LOC105050201 LOC105050207 LOC105050208 LOC105050210 LOC105050221 LOC105050223 LOC105050226 LOC105050229 LOC105050230 LOC105050231 LOC105050233 LOC105050241 LOC105050242 LOC105050267 LOC105050269 LOC105050270 LOC105050271 LOC105050274 LOC105050288 LOC105050294
LOC105050299 LOC105050300 LOC105050306 LOC105050307 LOC105050308 LOC105050310 LOC105050323 LOC105050333 LOC105050337 LOC105050339 LOC105050340 LOC105050341 LOC105050342 LOC105050344 LOC105050349 LOC105050350 LOC105050355 LOC105050356 LOC105050361 LOC105050363 LOC105050364 LOC105050365 LOC105050370 LOC105050373 LOC105050376
LOC105050378 LOC105050379 LOC105050381 LOC105050387 LOC105050388 LOC105050391 LOC105050392 LOC105050396 LOC105050398 LOC105050402 LOC105050405 LOC105050410 LOC105050414 LOC105050421 LOC105050423 LOC105050424 LOC105050426 LOC105050427 LOC105050428 LOC105050432 LOC105050436 LOC105050438 LOC105050440 LOC105050441 LOC105050444
LOC105050445 LOC105050447 LOC105050448 LOC105050450 LOC105050452 LOC105050455 LOC105050457 LOC105050458 LOC105050459 LOC105050461 LOC105050464 LOC105050465 LOC105050470 LOC105050473 LOC105050474 LOC105050475 LOC105050482 LOC105050483 LOC105050485 LOC105050488 LOC105050489 LOC105050491 LOC105050493 LOC105050496 LOC105050498
LOC105050507 LOC105050508 LOC105050513 LOC105050516 LOC105050520 LOC105050522 LOC105050527 LOC105050528 LOC105050529 LOC105050534 LOC105050535 LOC105050538 LOC105050542 LOC105050545 LOC105050553 LOC105050558 LOC105050559 LOC105050568 LOC105050570 LOC105050573 LOC105050575 LOC105050578 LOC105050580 LOC105050586 LOC105050590
LOC105050597 LOC105050598 LOC105050601 LOC105050603 LOC105050614 LOC105050615 LOC105050616 LOC105050618 LOC105050620 LOC105050621 LOC105050624 LOC105050626 LOC105050627 LOC105050636 LOC105050638 LOC105050641 LOC105050645 LOC105050646 LOC105050649 LOC105050650 LOC105050653 LOC105050673 LOC105050676 LOC105050677 LOC105050681
LOC105050683 LOC105050684 LOC105050685 LOC105050687 LOC105050688 LOC105050690 LOC105050694 LOC105050697 LOC105050699 LOC105050700 LOC105050706 LOC105050707 LOC105050712 LOC105050714 LOC105050723 LOC105050726 LOC105050733 LOC105050734 LOC105050738 LOC105050740 LOC105050746 LOC105050751 LOC105050761 LOC105050766 LOC105050769
LOC105050772 LOC105050780 LOC105050781 LOC105050783 LOC105050790 LOC105050791 LOC105050792 LOC105050795 LOC105050796 LOC105050801 LOC105050805 LOC105050811 LOC105050813 LOC105050814 LOC105050818 LOC105050820 LOC105050822 LOC105050824 LOC105050827 LOC105050830 LOC105050834 LOC105050835 LOC105050839 LOC105050840 LOC105050845
LOC105050846 LOC105050847 LOC105050848 LOC105050851 LOC105050853 LOC105050856 LOC105050857 LOC105050861 LOC105050863 LOC105050864 LOC105050871 LOC105050879 LOC105050885 LOC105050889 LOC105050890 LOC105050893 LOC105050894 LOC105050896 LOC105050899 LOC105050901 LOC105050903 LOC105050905 LOC105050906 LOC105050910 LOC105050911
LOC105050914 LOC105050915 LOC105050918 LOC105050925 LOC105050932 LOC105050933 LOC105050937 LOC105050939 LOC105050942 LOC105050943 LOC105050944 LOC105050945 LOC105050947 LOC105050950 LOC105050955 LOC105050957 LOC105050958 LOC105050960 LOC105050962 LOC105050964 LOC105050965 LOC105050966 LOC105050981 LOC105050989 LOC105050990
LOC105050992 LOC105051000 LOC105051001 LOC105051002 LOC105051012 LOC105051013 LOC105051021 LOC105051023 LOC105051028 LOC105051030 LOC105051035 LOC105051040 LOC105051041 LOC105051047 LOC105051048 LOC105051054 LOC105051055 LOC105051057 LOC105051059 LOC105051060 LOC105051062 LOC105051063 LOC105051064 LOC105051066 LOC105051067
LOC105051072 LOC105051074 LOC105051080 LOC105051081 LOC105051083 LOC105051088 LOC105051089 LOC105051100 LOC105051101 LOC105051103 LOC105051104 LOC105051109 LOC105051110 LOC105051111 LOC105051115 LOC105051116 LOC105051117 LOC105051119 LOC105051120 LOC105051130 LOC105051131 LOC105051132 LOC105051140 LOC105051142 LOC105051145
LOC105051152 LOC105051153 LOC105051157 LOC105051160 LOC105051166 LOC105051167 LOC105051174 LOC105051175 LOC105051178 LOC105051185 LOC105051186 LOC105051193 LOC105051194 LOC105051196 LOC105051200 LOC105051201 LOC105051203 LOC105051207 LOC105051208 LOC105051209 LOC105051213 LOC105051215 LOC105051216 LOC105051217 LOC105051222
LOC105051224 LOC105051228 LOC105051230 LOC105051231 LOC105051235 LOC105051236 LOC105051237 LOC105051240 LOC105051241 LOC105051243 LOC105051246 LOC105051259 LOC105051260 LOC105051272 LOC105051273 LOC105051274 LOC105051283 LOC105051298 LOC105051299 LOC105051303 LOC105051305 LOC105051311 LOC105051312 LOC105051314 LOC105051317
LOC105051319 LOC105051324 LOC105051325 LOC105051326 LOC105051329 LOC105051330 LOC105051332 LOC105051334 LOC105051343 LOC105051344 LOC105051345 LOC105051351 LOC105051362 LOC105051366 LOC105051369 LOC105051370 LOC105051371 LOC105051377 LOC105051379 LOC105051385 LOC105051392 LOC105051404 LOC105051405 LOC105051406 LOC105051407
LOC105051408 LOC105051409 LOC105051414 LOC105051416 LOC105051418 LOC105051419 LOC105051425 LOC105051426 LOC105051429 LOC105051437 LOC105051439 LOC105051440 LOC105051444 LOC105051445 LOC105051446 LOC105051448 LOC105051449 LOC105051454 LOC105051456 LOC105051457 LOC105051459 LOC105051461 LOC105051462 LOC105051466 LOC105051468
LOC105051469 LOC105051473 LOC105051474 LOC105051476 LOC105051479 LOC105051482 LOC105051484 LOC105051487 LOC105051492 LOC105051493 LOC105051497 LOC105051498 LOC105051500 LOC105051503 LOC105051505 LOC105051506 LOC105051509 LOC105051513 LOC105051525 LOC105051529 LOC105051532 LOC105051539 LOC105051543 LOC105051544 LOC105051549
LOC105051556 LOC105051561 LOC105051562 LOC105051565 LOC105051568 LOC105051569 LOC105051570 LOC105051573 LOC105051575 LOC105051577 LOC105051578 LOC105051580 LOC105051581 LOC105051582 LOC105051585 LOC105051586 LOC105051587 LOC105051588 LOC105051595 LOC105051601 LOC105051602 LOC105051603 LOC105051604 LOC105051605 LOC105051610
LOC105051615 LOC105051618 LOC105051623 LOC105051625 LOC105051627 LOC105051634 LOC105051635 LOC105051636 LOC105051637 LOC105051640 LOC105051649 LOC105051653 LOC105051655 LOC105051660 LOC105051663 LOC105051664 LOC105051667 LOC105051670 LOC105051671 LOC105051674 LOC105051681 LOC105051682 LOC105051690 LOC105051691 LOC105051693
LOC105051695 LOC105051698 LOC105051702 LOC105051706 LOC105051708 LOC105051711 LOC105051713 LOC105051719 LOC105051720 LOC105051728 LOC105051747 LOC105051748 LOC105051749 LOC105051752 LOC105051753 LOC105051763 LOC105051771 LOC105051783 LOC105051784 LOC105051786 LOC105051787 LOC105051790 LOC105051791 LOC105051793 LOC105051794
LOC105051801 LOC105051804 LOC105051807 LOC105051809 LOC105051815 LOC105051817 LOC105051820 LOC105051822 LOC105051823 LOC105051824 LOC105051826 LOC105051831 LOC105051832 LOC105051834 LOC105051836 LOC105051839 LOC105051841 LOC105051845 LOC105051848 LOC105051849 LOC105051850 LOC105051855 LOC105051867 LOC105051871 LOC105051873
LOC105051878 LOC105051883 LOC105051885 LOC105051889 LOC105051893 LOC105051894 LOC105051895 LOC105051896 LOC105051906 LOC105051907 LOC105051908 LOC105051911 LOC105051914 LOC105051915 LOC105051918 LOC105051925 LOC105051937 LOC105051940 LOC105051941 LOC105051943 LOC105051944 LOC105051947 LOC105051952 LOC105051953 LOC105051965
LOC105051967 LOC105051969 LOC105051970 LOC105051971 LOC105051972 LOC105051977 LOC105051979 LOC105051980 LOC105051983 LOC105051984 LOC105051990 LOC105051997 LOC105051998 LOC105052004 LOC105052008 LOC105052015 LOC105052017 LOC105052027 LOC105052030 LOC105052031 LOC105052037 LOC105052038 LOC105052049 LOC105052050 LOC105052053
LOC105052057 LOC105052061 LOC105052062 LOC105052063 LOC105052064 LOC105052066 LOC105052069 LOC105052071 LOC105052072 LOC105052073 LOC105052075 LOC105052077 LOC105052082 LOC105052083 LOC105052084 LOC105052085 LOC105052091 LOC105052096 LOC105052099 LOC105052100 LOC105052101 LOC105052103 LOC105052105 LOC105052106 LOC105052109
LOC105052112 LOC105052115 LOC105052118 LOC105052122 LOC105052124 LOC105052127 LOC105052128 LOC105052131 LOC105052132 LOC105052134 LOC105052135 LOC105052136 LOC105052138 LOC105052139 LOC105052140 LOC105052144 LOC105052149 LOC105052153 LOC105052157 LOC105052165 LOC105052166 LOC105052168 LOC105052181 LOC105052188 LOC105052190
LOC105052191 LOC105052193 LOC105052194 LOC105052196 LOC105052197 LOC105052204 LOC105052206 LOC105052208 LOC105052209 LOC105052210 LOC105052213 LOC105052225 LOC105052226 LOC105052228 LOC105052230 LOC105052232 LOC105052233 LOC105052234 LOC105052235 LOC105052240 LOC105052241 LOC105052242 LOC105052248 LOC105052249 LOC105052252
LOC105052253 LOC105052255 LOC105052260 LOC105052276 LOC105052277 LOC105052282 LOC105052288 LOC105052290 LOC105052291 LOC105052292 LOC105052294 LOC105052295 LOC105052296 LOC105052299 LOC105052305 LOC105052306 LOC105052308 LOC105052314 LOC105052320 LOC105052321 LOC105052322 LOC105052323 LOC105052333 LOC105052334 LOC105052336
LOC105052338 LOC105052348 LOC105052349 LOC105052352 LOC105052353 LOC105052358 LOC105052359 LOC105052360 LOC105052361 LOC105052363 LOC105052371 LOC105052372 LOC105052374 LOC105052375 LOC105052378 LOC105052384 LOC105052389 LOC105052392 LOC105052393 LOC105052397 LOC105052398 LOC105052401 LOC105052402 LOC105052404 LOC105052407
LOC105052410 LOC105052412 LOC105052414 LOC105052416 LOC105052417 LOC105052420 LOC105052427 LOC105052432 LOC105052435 LOC105052436 LOC105052437 LOC105052441 LOC105052458 LOC105052460 LOC105052461 LOC105052462 LOC105052466 LOC105052468 LOC105052478 LOC105052479 LOC105052480 LOC105052481 LOC105052483 LOC105052485 LOC105052488
LOC105052491 LOC105052493 LOC105052494 LOC105052497 LOC105052499 LOC105052506 LOC105052507 LOC105052508 LOC105052509 LOC105052511 LOC105052513 LOC105052516 LOC105052517 LOC105052522 LOC105052523 LOC105052527 LOC105052529 LOC105052533 LOC105052535 LOC105052539 LOC105052540 LOC105052543 LOC105052544 LOC105052547 LOC105052555
LOC105052559 LOC105052564 LOC105052571 LOC105052573 LOC105052576 LOC105052578 LOC105052584 LOC105052585 LOC105052586 LOC105052587 LOC105052588 LOC105052592 LOC105052593 LOC105052596 LOC105052597 LOC105052602 LOC105052605 LOC105052607 LOC105052608 LOC105052610 LOC105052612 LOC105052614 LOC105052618 LOC105052619 LOC105052625
LOC105052629 LOC105052631 LOC105052632 LOC105052639 LOC105052641 LOC105052643 LOC105052645 LOC105052648 LOC105052653 LOC105052654 LOC105052655 LOC105052656 LOC105052659 LOC105052662 LOC105052664 LOC105052667 LOC105052671 LOC105052672 LOC105052676 LOC105052680 LOC105052684 LOC105052687 LOC105052688 LOC105052689 LOC105052696
LOC105052706 LOC105052707 LOC105052708 LOC105052712 LOC105052715 LOC105052716 LOC105052719 LOC105052724 LOC105052725 LOC105052730 LOC105052731 LOC105052732 LOC105052733 LOC105052736 LOC105052740 LOC105052756 LOC105052757 LOC105052759 LOC105052762 LOC105052763 LOC105052764 LOC105052767 LOC105052769 LOC105052771 LOC105052772
LOC105052773 LOC105052776 LOC105052785 LOC105052787 LOC105052789 LOC105052790 LOC105052791 LOC105052793 LOC105052794 LOC105052797 LOC105052799 LOC105052801 LOC105052804 LOC105052806 LOC105052809 LOC105052811 LOC105052812 LOC105052813 LOC105052814 LOC105052821 LOC105052825 LOC105052826 LOC105052827 LOC105052837 LOC105052838
LOC105052839 LOC105052842 LOC105052843 LOC105052844 LOC105052845 LOC105052864 LOC105052878 LOC105052879 LOC105052880 LOC105052883 LOC105052884 LOC105052885 LOC105052886 LOC105052887 LOC105052898 LOC105052901 LOC105052902 LOC105052903 LOC105052904 LOC105052905 LOC105052907 LOC105052908 LOC105052915 LOC105052919 LOC105052921
LOC105052922 LOC105052923 LOC105052924 LOC105052925 LOC105052926 LOC105052927 LOC105052932 LOC105052939 LOC105052941 LOC105052942 LOC105052943 LOC105052945 LOC105052947 LOC105052951 LOC105052959 LOC105052961 LOC105052964 LOC105052967 LOC105052969 LOC105052972 LOC105052973 LOC105052974 LOC105052975 LOC105052976 LOC105052978
LOC105052980 LOC105052982 LOC105052985 LOC105052991 LOC105052992 LOC105052994 LOC105052996 LOC105052998 LOC105053002 LOC105053003 LOC105053005 LOC105053006 LOC105053009 LOC105053013 LOC105053014 LOC105053016 LOC105053018 LOC105053022 LOC105053028 LOC105053029 LOC105053031 LOC105053032 LOC105053033 LOC105053035 LOC105053036
LOC105053040 LOC105053041 LOC105053045 LOC105053046 LOC105053050 LOC105053053 LOC105053060 LOC105053062 LOC105053068 LOC105053071 LOC105053073 LOC105053075 LOC105053077 LOC105053078 LOC105053080 LOC105053082 LOC105053083 LOC105053085 LOC105053088 LOC105053091 LOC105053093 LOC105053096 LOC105053097 LOC105053098 LOC105053100
LOC105053108 LOC105053110 LOC105053111 LOC105053112 LOC105053113 LOC105053114 LOC105053116 LOC105053118 LOC105053126 LOC105053128 LOC105053129 LOC105053132 LOC105053133 LOC105053136 LOC105053143 LOC105053144 LOC105053150 LOC105053152 LOC105053153 LOC105053154 LOC105053159 LOC105053161 LOC105053162 LOC105053165 LOC105053167
LOC105053168 LOC105053171 LOC105053175 LOC105053176 LOC105053183 LOC105053186 LOC105053187 LOC105053190 LOC105053191 LOC105053193 LOC105053196 LOC105053199 LOC105053204 LOC105053205 LOC105053206 LOC105053215 LOC105053217 LOC105053220 LOC105053221 LOC105053224 LOC105053234 LOC105053239 LOC105053249 LOC105053250 LOC105053253
LOC105053254 LOC105053256 LOC105053259 LOC105053261 LOC105053267 LOC105053269 LOC105053272 LOC105053279 LOC105053280 LOC105053285 LOC105053286 LOC105053290 LOC105053291 LOC105053303 LOC105053304 LOC105053306 LOC105053309 LOC105053310 LOC105053312 LOC105053313 LOC105053316 LOC105053317 LOC105053318 LOC105053326 LOC105053327
LOC105053334 LOC105053335 LOC105053338 LOC105053345 LOC105053347 LOC105053349 LOC105053350 LOC105053359 LOC105053361 LOC105053363 LOC105053365 LOC105053369 LOC105053372 LOC105053373 LOC105053377 LOC105053378 LOC105053382 LOC105053386 LOC105053389 LOC105053391 LOC105053392 LOC105053393 LOC105053399 LOC105053400 LOC105053401
LOC105053402 LOC105053404 LOC105053405 LOC105053406 LOC105053409 LOC105053410 LOC105053413 LOC105053415 LOC105053419 LOC105053420 LOC105053422 LOC105053433 LOC105053442 LOC105053444 LOC105053446 LOC105053453 LOC105053454 LOC105053458 LOC105053459 LOC105053462 LOC105053463 LOC105053468 LOC105053470 LOC105053471 LOC105053475
LOC105053480 LOC105053489 LOC105053490 LOC105053492 LOC105053493 LOC105053495 LOC105053498 LOC105053500 LOC105053501 LOC105053504 LOC105053506 LOC105053507 LOC105053509 LOC105053512 LOC105053513 LOC105053532 LOC105053533 LOC105053535 LOC105053536 LOC105053539 LOC105053542 LOC105053544 LOC105053545 LOC105053547 LOC105053548
LOC105053551 LOC105053556 LOC105053557 LOC105053559 LOC105053562 LOC105053564 LOC105053573 LOC105053577 LOC105053583 LOC105053589 LOC105053590 LOC105053591 LOC105053603 LOC105053610 LOC105053615 LOC105053616 LOC105053620 LOC105053625 LOC105053626 LOC105053627 LOC105053629 LOC105053630 LOC105053631 LOC105053632 LOC105053633
LOC105053634 LOC105053635 LOC105053636 LOC105053638 LOC105053642 LOC105053646 LOC105053650 LOC105053651 LOC105053653 LOC105053660 LOC105053669 LOC105053685 LOC105053687 LOC105053698 LOC105053699 LOC105053701 LOC105053706 LOC105053712 LOC105053715 LOC105053716 LOC105053717 LOC105053718 LOC105053720 LOC105053721 LOC105053723
LOC105053731 LOC105053735 LOC105053736 LOC105053737 LOC105053738 LOC105053741 LOC105053742 LOC105053746 LOC105053754 LOC105053758 LOC105053761 LOC105053763 LOC105053766 LOC105053769 LOC105053774 LOC105053777 LOC105053781 LOC105053784 LOC105053785 LOC105053788 LOC105053789 LOC105053792 LOC105053793 LOC105053802 LOC105053803
LOC105053811 LOC105053812 LOC105053813 LOC105053814 LOC105053819 LOC105053822 LOC105053824 LOC105053827 LOC105053839 LOC105053840 LOC105053843 LOC105053846 LOC105053848 LOC105053850 LOC105053854 LOC105053855 LOC105053857 LOC105053865 LOC105053866 LOC105053875 LOC105053880 LOC105053883 LOC105053884 LOC105053893 LOC105053899
LOC105053900 LOC105053903 LOC105053905 LOC105053910 LOC105053912 LOC105053916 LOC105053924 LOC105053930 LOC105053935 LOC105053936 LOC105053937 LOC105053938 LOC105053939 LOC105053947 LOC105053951 LOC105053953 LOC105053954 LOC105053962 LOC105053965 LOC105053970 LOC105053971 LOC105053972 LOC105053975 LOC105053980 LOC105053986
LOC105054000 LOC105054002 LOC105054003 LOC105054007 LOC105054013 LOC105054020 LOC105054022 LOC105054023 LOC105054024 LOC105054025 LOC105054026 LOC105054027 LOC105054028 LOC105054035 LOC105054036 LOC105054037 LOC105054042 LOC105054049 LOC105054054 LOC105054055 LOC105054059 LOC105054061 LOC105054067 LOC105054070 LOC105054073
LOC105054079 LOC105054082 LOC105054083 LOC105054084 LOC105054085 LOC105054102 LOC105054103 LOC105054109 LOC105054114 LOC105054118 LOC105054120 LOC105054122 LOC105054124 LOC105054126 LOC105054127 LOC105054128 LOC105054141 LOC105054147 LOC105054148 LOC105054149 LOC105054151 LOC105054152 LOC105054154 LOC105054158 LOC105054162
LOC105054164 LOC105054177 LOC105054180 LOC105054183 LOC105054189 LOC105054191 LOC105054193 LOC105054197 LOC105054198 LOC105054199 LOC105054200 LOC105054201 LOC105054202 LOC105054216 LOC105054217 LOC105054219 LOC105054222 LOC105054225 LOC105054228 LOC105054233 LOC105054234 LOC105054236 LOC105054239 LOC105054245 LOC105054247
LOC105054248 LOC105054250 LOC105054258 LOC105054262 LOC105054264 LOC105054269 LOC105054270 LOC105054271 LOC105054272 LOC105054273 LOC105054275 LOC105054278 LOC105054280 LOC105054284 LOC105054289 LOC105054290 LOC105054291 LOC105054293 LOC105054296 LOC105054303 LOC105054305 LOC105054307 LOC105054308 LOC105054315 LOC105054318
LOC105054320 LOC105054321 LOC105054324 LOC105054327 LOC105054331 LOC105054335 LOC105054340 LOC105054345 LOC105054346 LOC105054347 LOC105054350 LOC105054354 LOC105054355 LOC105054356 LOC105054358 LOC105054360 LOC105054361 LOC105054362 LOC105054365 LOC105054369 LOC105054370 LOC105054378 LOC105054379 LOC105054385 LOC105054387
LOC105054390 LOC105054392 LOC105054399 LOC105054404 LOC105054405 LOC105054410 LOC105054412 LOC105054423 LOC105054426 LOC105054427 LOC105054437 LOC105054445 LOC105054449 LOC105054453 LOC105054456 LOC105054462 LOC105054464 LOC105054465 LOC105054472 LOC105054474 LOC105054480 LOC105054484 LOC105054492 LOC105054494 LOC105054501
LOC105054502 LOC105054508 LOC105054512 LOC105054522 LOC105054531 LOC105054533 LOC105054537 LOC105054539 LOC105054540 LOC105054542 LOC105054543 LOC105054544 LOC105054547 LOC105054548 LOC105054552 LOC105054559 LOC105054561 LOC105054568 LOC105054570 LOC105054571 LOC105054573 LOC105054578 LOC105054579 LOC105054580 LOC105054584
